A KEGG organism pathway
Organism: Vibrio spartinae (Prokaryotes > Bacteria > other Gammaproteobacteria > Vibrio)
Genes are placed on KEGG's reference pathway by orthology. The organism may not use every step.

[Reaction sequence 1 (genes listed for only part of it)]
(1) 6-Sulfo-beta-D-quinovose <=> 6-Deoxy-6-sulfo-D-fructose (R10765, EC 5.3.1.31). Catalysed by sulfoquinovose isomerase: yihS (Vspart_03215).
(2) 6-Deoxy-6-sulfo-D-fructose => 6-Deoxy-6-sulfo-D-fructose 1-phosphate. ATP + 6-Deoxy-6-sulfo-D-fructose <=> ADP + 6-Deoxy-6-sulfo-D-fructose 1-phosphate (R10970, EC 2.7.1.184). Catalysed by sulfofructose kinase: rbsK_3 (Vspart_03221).
(3) 6-Deoxy-6-sulfo-D-fructose 1-phosphate => (2S)-3-Sulfolactaldehyde. Reaction R10760. No gene is listed for this step.
(4) (2S)-3-Sulfolactaldehyde => (2S)-2,3-Dihydroxypropane-1-sulfonate. (2S)-2,3-Dihydroxypropane-1-sulfonate + NAD+ <=> (2S)-3-Sulfolactaldehyde + NADH + H+ (R10719, EC 1.1.1.373). Catalysed by 4-hydroxybutyrate dehydrogenase / sulfolactaldehyde 3-reductase: hgd (Vspart_03220).

[Further reactions]
  (2R)-3-Sulfolactate <=> 3-Sulfopyruvate. (2R)-3-Sulfolactate + NAD+ <=> 3-Sulfopyruvate + NADH + H+ (R07136, EC 1.1.1.37). Catalysed by malate dehydrogenase: mdh (Vspart_02919).

This pathway is Sulfoquinovose metabolism - Vibrio spartinae.
KEGG pathway vsr00566
